Purine metabolism in Pseudomonas faucium
Subsystem of 2740518.4 (emmamglass/ProbioticsAndWomensHealth), a genome-scale metabolic model of Pseudomonas faucium. It holds 92 reactions and 153 genes.
The model file names no subsystems; reactions are grouped by the subsystem or pathway that their identifiers have in BiGG, VMH, KEGG or MetaCyc, so a group may be only a fragment of its pathway.
The model names genes by KEGG entries, such as mlg:CWB41_11695. These are probably homologs, not this organism's own genes.

1. Adenylate Cyclase, Nucleus, EC 4.6.1.1
   ATP → cAMP + PPi + H+  (cytosol)
   Genes: mlg:CWB41_11695 or dfl:DFE_0830 or lch:Lcho_0045 or msd:MYSTI_03698 or oxy:HCG48_15465 or emx:FKV68_21460 or ter:Tery_3412 or moc:BB934_28650 or niy:FQ775_12095 or rhz:RHPLAN_22740 or arp:NIES39_E02730 or mrd:Mrad2831_0215 or labp:FJ695_03755 or sulr:B649_05835 or len:LEP3755_10520 or fre:Franean1_6440 or lbo:LBWT_16550 or mpc:Mar181_2596 or lej:ETW24_02810 or bof:FQV39_14725 or hoh:Hoch_1901 or bof:FQV39_14950 or ppw:PputW619_0250 or sat:SYN_01363 or lep:Lepto7376_4199 or rhl:LPU83_pLPU83d0820 or rrs:RoseRS_2694 or fse:DI487_15820 or oac:Oscil6304_5106 or rpon:G3256_12385 or laj:A0128_16935 or mic:Mic7113_1153 or teh:GKE56_07695 or oxy:HCG48_24790 or lfs:HFV01_24045

2. Adenosine 3',5'-Phosphate 5'-Nucleotidohydrolase, Nucleus, EC 3.1.4.17, 3.1.4.53
   H2O + cAMP → AMP + H+  (cytosol)
   Genes: psv:PVLB_02600 or ccoh:SAMEA4530647_0482 or fsy:FsymDg_3445

3. Guanylate Cyclase, Nucleus, EC 4.6.1.1, 4.6.1.2
   GTP → cGMP + PPi + H+  (cytosol)
   Genes: mlg:CWB41_11695 or dfl:DFE_0830 or lch:Lcho_0045 or msd:MYSTI_03698 or oxy:HCG48_15465 or emx:FKV68_21460 or ter:Tery_3412 or moc:BB934_28650 or niy:FQ775_12095 or rhz:RHPLAN_22740 or arp:NIES39_E02730 or mrd:Mrad2831_0215 or labp:FJ695_03755 or sulr:B649_05835 or len:LEP3755_10520 or fre:Franean1_6440 or lbo:LBWT_16550 or mpc:Mar181_2596 or lej:ETW24_02810 or bof:FQV39_14725 or hoh:Hoch_1901 or bof:FQV39_14950 or ppw:PputW619_0250 or sat:SYN_01363 or lep:Lepto7376_4199 or rhl:LPU83_pLPU83d0820 or rrs:RoseRS_2694 or fse:DI487_15820 or oac:Oscil6304_5106 or rpon:G3256_12385 or laj:A0128_16935 or mic:Mic7113_1153 or teh:GKE56_07695 or oxy:HCG48_24790 or lfs:HFV01_24045

4. 3.6.4.9-RXN, EC 3.6.1.15, 3.6.1.3, 3.6.1.5
   H2O + ATP → ADP + Phosphate + H+  (cytosol)
   Genes: gps:C427_1952 or msc:BN69_2831 or tco:Theco_2885 or mana:MAMMFC1_02834 or gms:SOIL9_02260 or eav:EH197_20345 or nwr:E3U44_12035 or ppuh:B479_18160 or csta:CSTAT_13375 or shd:SUTH_00835 or psv:PVLB_05990 or ppg:PputGB1_0631

5. Phosphoribosylaminoimidazole-Succinocarboxamide Synthetase, EC 6.3.2.6
   5'-Phosphoribosyl-4-carboxy-5-aminoimidazole + ATP + L-Aspartate → SAICAR + ADP + Phosphate + 2 H+  (cytosol)
   Genes: psw:LK03_11620

6. 6-N-(1,2-Dicarboxyethyl)Amp Amp-Lyase, EC 4.3.2.2
   SAICAR ⇌ Fumarate + AICAR  (cytosol)
   Genes: ppw:PputW619_3420 or psts:E05_36400

7. 6-N-(1,2-dicarboxyethyl)AMP AMP-lyase, EC 4.3.2.2
   Adenylosuccinate ⇌ AMP + Fumarate  (cytosol)
   Genes: ppw:PputW619_3420 or psts:E05_36400

8. 10-Formyltetrahydrofolate:5'-phosphoribosyl-5-amino-4-, EC 2.1.2.3
   AICAR + 10-Formyltetrahydrofolate ⇌ FAICAR + Tetrahydrofolate  (cytosol)
   Genes: ppw:PputW619_4612

9. Phosphoribosylglycinamide Formyltransferase, EC 2.1.2.2
   10-Formyltetrahydrofolate + GAR ⇌ H+ + Tetrahydrofolate + N-Formyl-GAR  (cytosol)
   Genes: ppg:PputGB1_1062 or ppw:PputW619_1222

10. Phosphoribosylformylglycinamidine Synthase, EC 6.3.5.3
   H2O + ATP + L-Glutamine + N-Formyl-GAR → ADP + Phosphate + L-Glutamate + H+ + 5'-Phosphoribosylformylglycinamidine  (cytosol)
   Genes: hco:LOKO_01542 or ppw:PputW619_4189

11. Phosphoribosylformylglycinamidine Cyclo-Ligase, EC 6.3.3.1
   5'-Phosphoribosylformylglycinamidine + ATP ⇌ AIR + ADP + Phosphate + H+  (cytosol)
   Genes: ppt:PPS_1314

12. 5-Amino-1-(5-Phospho-D-Ribosyl)Imidazole:Carbon-Dioxide Ligase (Adp-Forming), EC 6.3.4.18
   ATP + H2CO3 + AIR → 5-phosphoribosyl-5-carboxyaminoimidazole + ADP + Phosphate + 2 H+  (cytosol)
   Genes: ppw:PputW619_0139

13. 1-(5-Phospho-D-ribosyl)-5-amino-4-imidazolecarboxylate carboxy-lyase, EC 4.1.1.21
   5'-Phosphoribosyl-4-carboxy-5-aminoimidazole + H+ ⇌ CO2 + AIR  (cytosol)

14. IMP 1,2-hydrolase (decyclizing), EC 2.1.2.3, 3.5.4.10
   FAICAR → IMP + H2O  (cytosol)
   Genes: ppw:PputW619_4612

15. 5'-AMP nucleotidase, EC 3.1.3.5, 3.1.3.99
   H2O + IMP ⇌ Inosine + Phosphate  (cytosol)
   Genes: nmk:CHR53_23625 or ppf:Pput_0274 or dba:Dbac_1176 or ppw:PputW619_2065 or hip:CGSHiEE_04680 or bana:BARAN1_0251 or mdv:C5Q96_06450 or ppw:PputW619_4055 or vim:GWK91_15975

16. Inosinase, EC 3.2.2.1, 3.2.2.2
   H2O + Inosine ⇌ HYXN + beta-D-Ribofuranose  (cytosol)
   Genes: ppw:PputW619_1962

17. Hypoxanthine:Nad+ Oxidoreductase, EC 1.17.1.4
   HYXN + H2O + NAD ⇌ NADH + H+ + XAN  (cytosol)
   Genes: pput:L483_11130 or bfd:NCTC4823_02358 or bcl:ABC3743 or pput:L483_11125 or ppw:PputW619_3604 or ppu:PP_3308 or ppg:PputGB1_3843 or bcen:DM39_3444 or bcl:ABC3744

18. Xanthine Dehydrogenase, EC 1.1.1.204, 1.17.1.4
   XAN + H2O + NAD ⇌ Urate + NADH + H+  (cytosol)
   Genes: pput:L483_11130 or bfd:NCTC4823_02358 or bcl:ABC3743 or pput:L483_11125 or ppw:PputW619_3604 or ppu:PP_3308 or ppg:PputGB1_3843 or bcen:DM39_3444 or bcl:ABC3744

19. Urate,Nadh:Oxygen Oxidoreductase (5-Hydroxyisourate Forming), EC 1.14.13.113
   NADH + O2 + H+ + Urate → 5-Hydroxyisourate + H2O + NAD  (cytosol)
   Genes: kgy:EHF36_08190

20. Hydroxyisourate Hydrolase, EC 3.5.2.17
   H2O + 5-Hydroxyisourate ⇌ H+ + 5-Hydroxy-2-oxo-4-ureido-2,5-dihydro-1H-imidazole-5-carboxylate  (cytosol)
   Genes: psv:PVLB_16760

21. Allantoin Synthetase, EC 4.1.1.-
   5-Hydroxy-2-oxo-4-ureido-2,5-dihydro-1H-imidazole-5-carboxylate + H+ → Allantoin + CO2  (cytosol)
   Genes: ppf:Pput_1581

22. (S)(+)-Allantoin racemase, EC 5.1.99.3
   Allantoin ⇌ (R)-Allantoin  (cytosol)
   Genes: ppw:PputW619_3637

23. Xmp:Pyrophosphate Phosphoribosyltransferase, EC 2.4.2.22, 2.4.2.8
   PRPP + XAN → PPi + H+ + XMP  (cytosol)
   Genes: pmos:O165_024745 or paeu:BN889_05176 or ppw:PputW619_4442

24. Gmp Synthetase, EC 6.3.4.1, 6.3.5.2
   XMP + ATP + NH3 → PPi + AMP + 3 H+ + GMP  (cytosol)
   Genes: ftu:FTT_0909 or ppw:PputW619_4193

25. 5'-AMP nucleotidase, EC 3.1.3.5
   H2O + GMP ⇌ Phosphate + Guanosine  (cytosol)
   Genes: nmk:CHR53_23625 or ppf:Pput_0274 or dba:Dbac_1176 or ppw:PputW619_2065 or hip:CGSHiEE_04680 or bana:BARAN1_0251 or mdv:C5Q96_06450 or ppw:PputW619_4055 or vim:GWK91_15975

26. Guanosine ribohydrolase, EC 3.2.2.1
   H2O + Guanosine ⇌ Guanine + beta-D-Ribofuranose  (cytosol)
   Genes: ppw:PputW619_1962

27. Diphosphate 5-Phospho-Alpha-D-Ribosyltransferase, EC 2.4.2.22, 2.4.2.7, 2.4.2.8
   Guanine + PRPP → PPi + H+ + GMP  (cytosol)
   Genes: pmos:O165_024745 or syf:Synpcc7942_2454 or paeu:BN889_05176 or ppw:PputW619_4442 or ppw:PputW619_3584

28. Guanylate Kinase, EC 2.7.4.8
   ATP + H+ + GMP ⇌ ADP + GDP  (cytosol)
   Genes: ppg:PputGB1_5344

29. Guanine Deaminase, EC 3.5.4.3
   H2O + H+ + Guanine → NH3 + XAN  (cytosol)
   Genes: ppw:PputW619_3607

30. RXN0-363, EC 3.2.2.1, 3.2.2.8
   H2O + Xanthosine ⇌ D-Ribose + XAN  (cytosol)
   Genes: ppw:PputW619_1962

31. Xanthosine:Orthophosphate Ribosyltransferase, EC 2.4.2.-, 2.4.2.1
   XAN + Ribose 1-phosphate → Phosphate + Xanthosine  (cytosol)
   Genes: apv:Apar_0977 or ppw:PputW619_3567

32. Deoxyguanosine:orthophosphate ribosyltransferase, EC 2.4.2.1, 2.4.2.4
   deoxyribose-1-phosphate + Guanine → Phosphate + Deoxyguanosine  (cytosol)
   Genes: apv:Apar_0977

33. dGTP triphosphohydrolase, EC 3.1.5.1
   H2O + dGTP ⇌ Deoxyguanosine + H+ + Triphosphate  (cytosol)
   Genes: ppw:PputW619_1621

34. Purine Nucleoside Phosphorylase, EC 2.4.2.1, 2.4.2.15
   Guanine + Ribose 1-phosphate → Phosphate + Guanosine  (cytosol)
   Genes: apv:Apar_0977 or ppw:PputW619_3567

35. N-Ribosyladenine Ribohydrolase, EC 3.2.2.1, 3.2.2.7
   H2O + Adenosine ⇌ Adenine + beta-D-Ribofuranose  (cytosol)
   Genes: ppw:PputW619_1962

36. ADENPRIBOSYLTRAN-RXN, EC 2.4.2.7, 2.4.2.8
   PRPP + Adenine → PPi + AMP + H+  (cytosol)
   Genes: syf:Synpcc7942_2454 or paeu:BN889_05176 or ppw:PputW619_4442 or ppw:PputW619_3584

37. Adenine aminohydrolase, EC 3.5.4.2
   H2O + H+ + Adenine ⇌ NH3 + HYXN  (cytosol)
   Genes: bcn:Bcen_0541 or lsa:LCA_0088 or pput:L483_03090

38. Hypoxanthine Phosphoribosyltransferase, EC 2.4.2.8
   PRPP + HYXN → PPi + H+ + IMP  (cytosol)
   Genes: paeu:BN889_05176 or ppw:PputW619_4442

39. IMP dehydrogenase, EC 1.1.1.205
   H2O + NAD + IMP ⇌ NADH + H+ + XMP  (cytosol)
   Genes: ppw:PputW619_4194 or mmil:sm9_1399

40. GMP synthase, EC 6.3.5.2
   H2O + ATP + L-Glutamine + XMP → PPi + AMP + L-Glutamate + 3 H+ + GMP  (cytosol)
   Genes: ftu:FTT_0909 or ppw:PputW619_4193

41. Xanthosine 5'-Phosphate Phosphohydrolase, EC 3.1.3.5
   H2O + XMP → Xanthosine + Phosphate  (cytosol)
   Genes: nmk:CHR53_23625 or ppf:Pput_0274 or dba:Dbac_1176 or ppw:PputW619_2065 or hip:CGSHiEE_04680 or bana:BARAN1_0251 or mdv:C5Q96_06450 or ppw:PputW619_4055 or vim:GWK91_15975

42. ADENYLOSUCCINATE-SYNTHASE-RXN, EC 6.3.4.4
   GTP + L-Aspartate + IMP → Phosphate + GDP + 2 H+ + Adenylosuccinate  (cytosol)
   Genes: ppw:PputW619_4680

43. Inosine:Phosphate Alpha-D-Ribosyltransferase, EC 2.4.2.1, 2.4.2.15
   HYXN + Ribose 1-phosphate → Phosphate + Inosine  (cytosol)
   Genes: apv:Apar_0977 or ppw:PputW619_3567

44. Deoxyinosine:orthophosphate ribosyltransferase, EC 2.4.2.1, 2.4.2.4
   HYXN + deoxyribose-1-phosphate → Deoxyinosine + Phosphate  (cytosol)
   Genes: apv:Apar_0977

45. Purine Nucleoside Phosphorylase, EC 2.4.2.1
   Phosphate + Adenosine ⇌ Adenine + Ribose 1-phosphate  (cytosol)
   Genes: apv:Apar_0977 or ppw:PputW619_3567

46. Deoxyadenosine:orthophosphate ribosyltransferase, EC 2.4.2.1
   Adenine + deoxyribose-1-phosphate → Phosphate + Deoxyadenosine  (cytosol)
   Genes: apv:Apar_0977

47. Amp Phosphoribohydrolase, EC 3.2.2.4
   H2O + AMP ⇌ alpha-D-Ribose 5-phosphate + Adenine  (cytosol)
   Genes: pao:Pat9b_3110 or ppw:PputW619_0641 or ppw:PputW619_2241

48. 2',3'-Cyclic GMP 3'-nucleotidohydrolase, EC 3.1.4.16
   2',3'-Cyclic GMP + H2O ⇌ Gp + H+  (cytosol)
   Genes: nmk:CHR53_23625 or vim:GWK91_15975

49. 3'-nucleotidase (GMP), EC 3.1.3.6
   H2O + Gp → Guanosine + Phosphate  (cytosol)
   Genes: nmk:CHR53_23625 or vim:GWK91_15975

50. 2',3'-Cyclic AMP 3'-nucleotidohydrolase, EC 3.1.4.16
   2',3'-Cyclic AMP + H2O ⇌ 3'-AMP + H+  (cytosol)
   Genes: nmk:CHR53_23625 or vim:GWK91_15975

51. 3'-Adenosine monophosphate phosphohydrolase, EC 3.1.3.6
   H2O + 3'-AMP → Phosphate + Adenosine  (cytosol)
   Genes: nmk:CHR53_23625 or vim:GWK91_15975

52. 5'-Nucleotidase, EC 3.1.3.5
   H2O + AMP → Adenosine + Phosphate  (cytosol)
   Genes: nmk:CHR53_23625 or ppf:Pput_0274 or dba:Dbac_1176 or ppw:PputW619_2065 or hip:CGSHiEE_04680 or bana:BARAN1_0251 or mdv:C5Q96_06450 or ppw:PputW619_4055 or vim:GWK91_15975

53. 2'-Deoxyadenosine 5'-monophosphate phosphohydrolase, EC 3.1.3.5
   dAMP + H2O → Deoxyadenosine + Phosphate  (cytosol)
   Genes: nmk:CHR53_23625 or ppf:Pput_0274 or dba:Dbac_1176 or ppw:PputW619_2065 or hip:CGSHiEE_04680 or bana:BARAN1_0251 or mdv:C5Q96_06450 or ppw:PputW619_4055 or vim:GWK91_15975

54. 2'-Deoxyguanosine 5'-diphosphate:oxidized-thioredoxin, EC 1.17.4.1
   GDP + trdrd ⇌ dGDP + H2O + trdox  (cytosol)
   Genes: ppw:PputW619_1191 or ppw:PputW619_1192

55. Dgdp Phosphotransferase, EC 2.7.4.6
   ATP + dGDP ⇌ dGTP + ADP  (cytosol)
   Genes: ppg:PputGB1_0892

56. dATP:pyruvate O2-phosphotransferase, EC 2.7.1.40
   Phosphoenolpyruvate + H+ + dGDP ⇌ Pyruvate + dGTP  (cytosol)
   Genes: ppw:PputW619_1002 or ppu:PP_4301

57. GTP:pyruvate 2-O-phosphotransferase, EC 2.7.1.40
   GDP + Phosphoenolpyruvate + H+ ⇌ Pyruvate + GTP  (cytosol)
   Genes: ppw:PputW619_1002 or ppu:PP_4301

58. dATP:pyruvate 2-O-phosphotransferase, EC 2.7.1.40
   Phosphoenolpyruvate + H+ + dADP ⇌ Pyruvate + dATP  (cytosol)
   Genes: ppw:PputW619_1002 or ppu:PP_4301

59. Dadp Phosphotransferase, EC 2.7.4.6
   ATP + dADP ⇌ dATP + ADP  (cytosol)
   Genes: ppg:PputGB1_0892

60. 2'-Deoxyguanosine 5'-triphosphate diphosphohydrolase, EC 3.6.1.-, 3.6.1.19
   H2O + dGTP → PPi + 2 H+ + dGMP  (cytosol)
   Genes: cst:CLOST_0588 or ppun:PP4_51650 or pbq:C3V37_07720

61. 2'-Deoxyguanosine 5'-monophosphate phosphohydrolase, EC 3.1.3.5
   dGMP + H2O → Deoxyguanosine + Phosphate  (cytosol)
   Genes: nmk:CHR53_23625 or ppf:Pput_0274 or dba:Dbac_1176 or ppw:PputW619_2065 or hip:CGSHiEE_04680 or bana:BARAN1_0251 or mdv:C5Q96_06450 or ppw:PputW619_4055 or vim:GWK91_15975

62. Dgmp Phosphotransferase, EC 2.7.4.12, 2.7.4.8
   ATP + H+ + dGMP ⇌ ADP + dGDP  (cytosol)
   Genes: ppg:PputGB1_5344

63. 2'-Deoxyadenosine 5'-diphosphate:oxidized-thioredoxin, EC 1.17.4.1
   ADP + trdrd ⇌ dADP + H2O + trdox  (cytosol)
   Genes: ppw:PputW619_1191 or ppw:PputW619_1192

64. Atp:Damp Phosphotransferase, EC 2.7.4.11, 2.7.4.3
   ATP + H+ + dAMP ⇌ ADP + dADP  (cytosol)
   Genes: ppg:PputGB1_1111

65. Sulfate Adenylyltransferase, EC 2.7.7.4
   APS + PPi → ATP + Sulfate  (cytosol)
   Genes: ecog:FIV45_00455 or bbt:BBta_6984 or nio:NITINOP_1277 or nja:NSJP_1464 or pmob:HG718_01310 or acry:AC20117_02190 or cdq:BOQ54_18705 or pen:PSEEN4517 or sgy:Sgly_0507 or actp:B6G06_02445 or ppw:PputW619_0910 or mno:Mnod_1799 or maqu:Maq22A_c18930

66. Adenylylsulfate Kinase, EC 2.7.1.25
   ATP + APS ⇌ 3-phosphoadenylylsulfate + ADP + H+  (cytosol)
   Genes: ecog:FIV45_00455 or bbt:BBta_6984 or nio:NITINOP_1277 or nja:NSJP_1464 or pmob:HG718_01310 or cdq:BOQ54_18705 or pen:PSEEN4517 or sgy:Sgly_0507

67. 5-carboxyamino-1-(5-phospho-D-ribosyl)imidazole carboxymutase, EC 5.4.99.18
   5'-Phosphoribosyl-4-carboxy-5-aminoimidazole → 5-phosphoribosyl-5-carboxyaminoimidazole + H+  (cytosol)
   Genes: ppu:PP_5336

68. ATP:IDP phosphotransferase, EC 2.7.4.6
   IDP + ATP ⇌ ITP + ADP  (cytosol)
   Genes: ppg:PputGB1_0892

69. Inosine 5'-triphosphate pyrophosphohydrolase, EC 3.6.1.-, 3.6.1.19, 3.6.1.8
   H2O + ITP → PPi + 2 H+ + IMP  (cytosol)
   Genes: cst:CLOST_0588 or ppun:PP4_51650 or psv:PVLB_05990 or pbq:C3V37_07720

70. ATP:ADP phosphatransferase
   →
   Genes: ppg:PputGB1_0892 Closed in the default model.

71. Gdp Phosphotransferase, EC 2.7.4.6
   ATP + GDP ⇌ ADP + GTP  (cytosol)
   Genes: ppg:PputGB1_0892

72. Atp:Didp Phosphotransferase, EC 2.7.4.6
   dIDP + ATP ⇌ dITP + ADP  (cytosol)
   Genes: ppg:PputGB1_0892

73. 2'-Deoxyinosine-5'-triphosphate pyrophosphohydrolase, EC 3.6.1.-, 3.6.1.19
   H2O + dITP → dIMP + PPi + 2 H+  (cytosol)
   Genes: cst:CLOST_0588 or ppun:PP4_51650 or pbq:C3V37_07720

74. 1-(5'-Phosphoribosyl)-5-Amino-4-Imidazolecarboxamide:Pyrophosphate Phosphoribosyltransferase, EC 2.4.2.7
   5-Amino-4-imidazolecarboxyamide + PRPP → AICAR + PPi + H+  (cytosol)
   Genes: syf:Synpcc7942_2454 or ppw:PputW619_3584

75. ATP:carbamate phosphotransferase, EC 2.7.2.2
   ADP + 2 H+ + Carbamoylphosphate → ATP + CO2 + NH3  (cytosol)
   Genes: psec:CCOS191_1004

76. Gtp Diphosphokinase, EC 2.7.6.5
   ATP + GTP ⇌ AMP + 2 H+ + Guanosine 5'-triphosphate,3'-diphosphate  (cytosol)
   Genes: ppt:PPS_5151 or ppw:PputW619_1217

77. Guanosine-5'-Triphosphate,3'-Diphosphate Pyrophosphatase, EC 3.6.1.11, 3.6.1.40
   Guanosine 5'-triphosphate,3'-diphosphate + H2O → Guanosine 3',5'-bis(diphosphate) + Phosphate + H+  (cytosol)
   Genes: psor:RSJ16_01350 or tid:Thein_0147 or cthi:THC_1650 or ppw:PputW619_5039

78. Guanosine-3',5'-bis(diphosphate) 3'-pyrophosphohydrolase, EC 3.1.7.2
   H2O + Guanosine 3',5'-bis(diphosphate) → PPi + GDP  (cytosol)
   Genes: ppt:PPS_5151 or dug:HH213_02990

79. Adp-Ribose Pyrophosphatase, EC 3.6.1.-, 3.6.1.13, 3.6.1.21
   ADPribose + H2O → AMP + 2 H+ + ribose-5-phosphate  (cytosol)
   Genes: ppuh:B479_01735 or spun:BFF78_36245 or ppuu:PputUW4_01664 or hbu:Hbut_0169 or ppg:PputGB1_4972

80. APS:ATP adenylyltransferase, EC 2.7.7.53
   ATP + APS → Sulfate + H+ + AppppA  (cytosol)
   Genes: pfi:PFC_04760

81. P1,P4-Bis(5'-Adenosyl)-Tetraphosphate Adenylohydrolase, EC 3.6.1.17, 3.6.1.61
   AppppA + H2O ⇌ ATP + AMP + H+  (cytosol)
   Genes: tra:Trad_2852 or mhd:Marky_0630

82. Bis(5'-Nucleosyl)-Tetraphosphatase (Symmetrical), EC 3.6.1.41
   H2O + AppppA ⇌ 2 ADP  (cytosol)
   Genes: ppun:PP4_04320 or hch:HCH_06101 or bha:BH2845

83. ADP:ATP adenylyltransferase, EC 2.7.7.53
   ATP + ADP → Phosphate + H+ + AppppA  (cytosol)
   Genes: pfi:PFC_04760

84. XTP pyrophosphohydrolase, EC 3.6.1.-, 3.6.1.19, 3.6.1.66
   XTP + H2O → PPi + 2 H+ + XMP  (cytosol)
   Genes: cst:CLOST_0588 or ppun:PP4_51650 or pbq:C3V37_07720

85. GTP diphosphohydrolase (diphosphate-forming), EC 3.6.1.19, 3.6.1.8
   H2O + GTP → PPi + 2 H+ + GMP  (cytosol)
   Genes: cst:CLOST_0588 or ppun:PP4_51650 or psv:PVLB_05990 or pbq:C3V37_07720

86. Allantoinase, EC 3.5.2.5
   (S)-(+)-allantoin + H2O → Allantoate + H+  (cytosol)
   Genes: sniv:SFSGTM_16560 or phr:C6569_08590

87. Glutamine Ribosylpyrophosphate 5-Phosphate Amidotransferase, EC 2.4.2.14
   H2O + L-Glutamine + PRPP → PPi + L-Glutamate + H+ + 5-Phosphoribosylamine  (cytosol)
   Genes: psor:RSJ16_16580 or ppw:PputW619_1561

88. Phosphoribosylglycinamide Synthetase, EC 6.3.4.13
   5-Phosphoribosylamine + ATP + Glycine → ADP + Phosphate + H+ + GAR  (cytosol)
   Genes: ppw:PputW619_4613

89. ATP Pyrophosphatase, EC 3.6.1.8
   H2O + ATP → PPi + AMP + 2 H+  (cytosol)
   Genes: psv:PVLB_05990

90. Ureidoglycine Aminohydrolase, EC 3.5.3.-, 3.5.3.26
   Ureidoglycine + H2O → NH3 + Ureidoglycolate  (cytosol)
   Genes: ppw:PputW619_2487

91. Ureidoglycolase, EC 4.3.2.3
   Ureidoglycolate ⇌ Glyoxalate + Urea  (cytosol)
   Genes: ppw:PputW619_3614

92. Adenylokinase, EC 2.7.4.3
   ATP + AMP + H+ ⇌ 2 ADP  (cytosol)
   Genes: ppg:PputGB1_1111